A KEGG organism pathway
Organism: Rhodoferax aquaticus (Prokaryotes > Bacteria > Betaproteobacteria > Rhodoferax)
The steps and any description are KEGG's general ones. This genome's genes are matched to them by orthology.

Reaction sequence 1 (genes listed for only part of it):
(1) GTP => Formamidopyrimidine nucleoside triphosphate. GTP + H2O <=> Formamidopyrimidine nucleoside triphosphate (R00428, EC 3.5.4.16). Catalysed by GTP cyclohydrolase IA: EXZ61_05920.
(2) Formamidopyrimidine nucleoside triphosphate => 2,5-Diaminopyrimidine nucleoside triphosphate. Formamidopyrimidine nucleoside triphosphate + H2O <=> 2,5-Diaminopyrimidine nucleoside triphosphate + Formate (R05046, EC 3.5.4.16). Catalysed by GTP cyclohydrolase IA: EXZ61_05920.
(3) 2,5-Diaminopyrimidine nucleoside triphosphate <=> 2,5-Diamino-6-(5'-triphosphoryl-3',4'-trihydroxy-2'-oxopentyl)-amino-4-oxopyrimidine (R05048, EC 3.5.4.16). Catalysed by GTP cyclohydrolase IA: EXZ61_05920.
(4) 2,5-Diamino-6-(5'-triphosphoryl-3',4'-trihydroxy-2'-oxopentyl)-amino-4-oxopyrimidine => 7,8-Dihydroneopterin 3'-triphosphate. 7,8-Dihydroneopterin 3'-triphosphate + H2O <=> 2,5-Diamino-6-(5'-triphosphoryl-3',4'-trihydroxy-2'-oxopentyl)-amino-4-oxopyrimidine (R04639, EC 3.5.4.16). Catalysed by GTP cyclohydrolase IA: EXZ61_05920.
(5) 7,8-Dihydroneopterin 3'-triphosphate => Dihydroneopterin phosphate. 7,8-Dihydroneopterin 3'-triphosphate + H2O <=> Dihydroneopterin phosphate + Diphosphate (R04638, EC 3.6.1.67). Catalysed by dihydroneopterin triphosphate diphosphatase: nudB (EXZ61_05905).
(6) Dihydroneopterin phosphate => 7,8-Dihydroneopterin. Reaction R04621. No gene is listed for this step.
- Alternative to steps 5-6: 7,8-Dihydroneopterin 3'-triphosphate => 7,8-Dihydroneopterin. 7,8-Dihydroneopterin 3'-triphosphate + 3 H2O <=> 7,8-Dihydroneopterin + 3 Orthophosphate (R04620, EC 3.1.3.1). Catalysed by alkaline phosphatase: EXZ61_14865; alkaline phosphatase D: EXZ61_14855, EXZ61_16535.
(7) 7,8-Dihydroneopterin => 6-(Hydroxymethyl)-7,8-dihydropterin. 7,8-Dihydroneopterin <=> Glycolaldehyde + 6-(Hydroxymethyl)-7,8-dihydropterin (R03504, EC 4.1.2.25). Catalysed by 7,8-dihydroneopterin aldolase/epimerase/oxygenase: EXZ61_18225.
(8) 6-(Hydroxymethyl)-7,8-dihydropterin => 6-Hydroxymethyl-7,8-dihydropterin diphosphate. ATP + 6-(Hydroxymethyl)-7,8-dihydropterin <=> AMP + 6-Hydroxymethyl-7,8-dihydropterin diphosphate (R03503, EC 2.7.6.3). Catalysed by 2-amino-4-hydroxy-6-hydroxymethyldihydropteridine diphosphokinase: folK (EXZ61_07270).
(9) From the product of step 7: 6-(Hydroxymethyl)-7,8-dihydropterin => Dihydropteroate. 6-(Hydroxymethyl)-7,8-dihydropterin + 4-Aminobenzoate <=> Dihydropteroate + H2O (R03066, EC 2.5.1.15). Catalysed by dihydropteroate synthase: folP (EXZ61_09200).
(10) From the product of step 8: 6-Hydroxymethyl-7,8-dihydropterin diphosphate => Dihydropteroate. 6-Hydroxymethyl-7,8-dihydropterin diphosphate + 4-Aminobenzoate <=> Diphosphate + Dihydropteroate (R03067, EC 2.5.1.15). Catalysed by dihydropteroate synthase: folP.
(11) Dihydropteroate => Dihydrofolate. ATP + Dihydropteroate + L-Glutamate <=> ADP + Orthophosphate + Dihydrofolate (R02237, EC 6.3.2.12, 6.3.2.17). Catalysed by dihydrofolate synthase / folylpolyglutamate synthase: folC (EXZ61_06650).
(12) Dihydrofolate <=> Tetrahydrofolate. Tetrahydrofolate + NAD+ <=> Dihydrofolate + NADH + H+ (R00936, EC 1.5.1.3). Catalysed by dihydrofolate reductase: EXZ61_14085. Alternatively: Tetrahydrofolate + NADP+ <=> Dihydrofolate + NADPH + H+ (R00939, EC 1.5.1.3). Catalysed by dihydrofolate reductase: EXZ61_14085.

Reaction sequence 2:
(1) GTP => Formamidopyrimidine nucleoside triphosphate. Reaction R00428 (EXZ61_05920), as in step 1 of reaction sequence 1.
(2) Formamidopyrimidine nucleoside triphosphate => 2,5-Diaminopyrimidine nucleoside triphosphate. Reaction R05046 (EXZ61_05920), as in step 2 of reaction sequence 1.
(3) 2,5-Diaminopyrimidine nucleoside triphosphate => 2,5-Diamino-6-(5'-triphosphoryl-3',4'-trihydroxy-2'-oxopentyl)-amino-4-oxopyrimidine. Reaction R05048 (EXZ61_05920), as in step 3 of reaction sequence 1.
(4) 2,5-Diamino-6-(5'-triphosphoryl-3',4'-trihydroxy-2'-oxopentyl)-amino-4-oxopyrimidine => 7,8-Dihydroneopterin 3'-triphosphate. Reaction R04639 (EXZ61_05920), as in step 4 of reaction sequence 1.
(5) 7,8-Dihydroneopterin 3'-triphosphate => 6-Carboxy-5,6,7,8-tetrahydropterin. 7,8-Dihydroneopterin 3'-triphosphate + H2O <=> 6-Carboxy-5,6,7,8-tetrahydropterin + Acetaldehyde + Triphosphate (R09959, EC 4.1.2.50). Catalysed by 6-pyruvoyltetrahydropterin/6-carboxytetrahydropterin synthase: EXZ61_06070.
(6) 6-Carboxy-5,6,7,8-tetrahydropterin => 7-Carboxy-7-carbaguanine. 6-Carboxy-5,6,7,8-tetrahydropterin <=> 7-Carboxy-7-carbaguanine + Ammonia (R10002, EC 4.3.99.3). Catalysed by 7-carboxy-7-deazaguanine synthase: queE (EXZ61_06075).
(7) 7-Carboxy-7-carbaguanine => 7-Cyano-7-carbaguanine. 2 ATP + Ammonia + 7-Carboxy-7-carbaguanine <=> 2 AMP + 2 Diphosphate + 7-Cyano-7-carbaguanine (R09978, EC 6.3.4.20). Catalysed by 7-cyano-7-deazaguanine synthase: queC (EXZ61_17020).
(8) 7-Cyano-7-carbaguanine => 7-Aminomethyl-7-carbaguanine. 7-Aminomethyl-7-carbaguanine + 2 NADP+ <=> 7-Cyano-7-carbaguanine + 2 NADPH + 2 H+ (R07605, EC 1.7.1.13). Catalysed by 7-cyano-7-deazaguanine reductase: queF (EXZ61_15655).

Reaction sequence 3:
(1) GTP => (8S)-3',8-Cyclo-7,8-dihydroguanosine 5'-triphosphate. GTP + S-Adenosyl-L-methionine + Reduced acceptor <=> (8S)-3',8-Cyclo-7,8-dihydroguanosine 5'-triphosphate + 5'-Deoxyadenosine + L-Methionine + Acceptor (R09394, EC 4.1.99.22). Catalysed by GTP 3',8-cyclase: moaA (EXZ61_12190).
(2) (8S)-3',8-Cyclo-7,8-dihydroguanosine 5'-triphosphate => Precursor Z. (8S)-3',8-Cyclo-7,8-dihydroguanosine 5'-triphosphate + H2O <=> Precursor Z + Diphosphate (R11372, EC 4.6.1.17). Catalysed by cyclic pyranopterin monophosphate synthase: moaC (EXZ61_05165).
(3) Precursor Z => Molybdopterin. Precursor Z + 2 Thiocarboxy-[sulfur-carrier protein] <=> Molybdopterin + 2 Sulfur-carrier protein (R09395, EC 2.8.1.12). Catalysed by molybdopterin synthase catalytic subunit: EXZ61_08600.
(4) Molybdopterin => Adenylated molybdopterin. ATP + Molybdopterin <=> Diphosphate + Adenylated molybdopterin (R09726, EC 2.7.7.75). Catalysed by molybdopterin adenylyltransferase: EXZ61_12740.
(5) Adenylated molybdopterin => Molybdoenzyme molybdenum cofactor. Adenylated molybdopterin + Molybdate <=> Molybdoenzyme molybdenum cofactor + AMP + H2O (R09735, EC 2.10.1.1). Catalysed by molybdopterin molybdotransferase: EXZ61_08585.

Further reactions:
- GTP => 2,5-Diamino-6-(5-phospho-D-ribosylamino)pyrimidin-4(3H)-one. GTP + 4 H2O <=> Formate + 2,5-Diamino-6-(5-phospho-D-ribosylamino)pyrimidin-4(3H)-one + 2 Orthophosphate (R00425, EC 3.5.4.25). Catalysed by 3,4-dihydroxy 2-butanone 4-phosphate synthase / GTP cyclohydrolase II: ribB (EXZ61_08650).
- 7,8-Dihydroneopterin 3'-triphosphate => 6-Pyruvoyltetrahydropterin. 7,8-Dihydroneopterin 3'-triphosphate <=> 6-Pyruvoyltetrahydropterin + Triphosphate (R04286, EC 4.2.3.12). Catalysed by 6-pyruvoyltetrahydropterin/6-carboxytetrahydropterin synthase: EXZ61_06070.
- 7,8-Dihydroneopterin => 7,8-Dihydroxanthopterin. 7,8-Dihydroneopterin + Oxygen <=> 7,8-Dihydroxanthopterin + Formate + Glycolaldehyde (R11037, EC 1.13.11.81). Catalysed by 7,8-dihydroneopterin aldolase/epimerase/oxygenase: EXZ61_18225.
- 7,8-Dihydroneopterin <=> 7,8-Dihydromonapterin (R11073, EC 5.1.99.8). Catalysed by 7,8-dihydroneopterin aldolase/epimerase/oxygenase: EXZ61_18225.
- Dihydrofolate <=> Folate. Dihydrofolate + NAD+ <=> Folate + NADH + H+ (R02235, EC 1.5.1.3). Catalysed by dihydrofolate reductase: EXZ61_14085.
- Folate => Tetrahydrofolate. Tetrahydrofolate + 2 NAD+ <=> Folate + 2 NADH + 2 H+ (R00937, EC 1.5.1.3). Catalysed by dihydrofolate reductase: EXZ61_14085.
- Tetrahydrofolate <=> THF-L-glutamate. ATP + Tetrahydrofolate + L-Glutamate <=> ADP + Orthophosphate + THF-L-glutamate (R00942, EC 6.3.2.17). Catalysed by dihydrofolate synthase / folylpolyglutamate synthase: folC.
- Folate => Tetrahydrofolate. Tetrahydrofolate + 2 NADP+ <=> Folate + 2 NADPH + 2 H+ (R00940, EC 1.5.1.3). Catalysed by dihydrofolate reductase: EXZ61_14085.
- Dihydrofolate <=> Folate. Dihydrofolate + NADP+ <=> Folate + NADPH + H+ (R02236, EC 1.5.1.3). Catalysed by dihydrofolate reductase: EXZ61_14085.
- Tetrahydrobiopterin => 4a-Hydroxytetrahydrobiopterin. L-Phenylalanine + Tetrahydrobiopterin + Oxygen <=> L-Tyrosine + 4a-Hydroxytetrahydrobiopterin (R07211, EC 1.14.16.1). Catalysed by phenylalanine-4-hydroxylase: EXZ61_10710.
- 4a-Hydroxytetrahydrobiopterin => Dihydrobiopterin. 4a-Hydroxytetrahydrobiopterin <=> Dihydrobiopterin + H2O (R04734, EC 4.2.1.96). Catalysed by 4a-hydroxytetrahydrobiopterin dehydratase: EXZ61_10705, EXZ61_14980.
- 7,8-Dihydrobiopterin => Tetrahydrobiopterin. Tetrahydrobiopterin + NADP+ <=> 7,8-Dihydrobiopterin + NADPH + H+ (R11765, EC 1.5.1.3). Catalysed by dihydrofolate reductase: EXZ61_14085.
- Molybdoenzyme molybdenum cofactor => Guanylyl molybdenum cofactor. Molybdoenzyme molybdenum cofactor + GTP <=> Guanylyl molybdenum cofactor + Diphosphate (R11581, EC 2.7.7.77). Catalysed by molybdenum cofactor guanylyltransferase: mobA (EXZ61_12195).
- Molybdoenzyme molybdenum cofactor => Cytidylyl molybdenum cofactor. Molybdoenzyme molybdenum cofactor + CTP <=> Cytidylyl molybdenum cofactor + Diphosphate (R11582, EC 2.7.7.76). Catalysed by molybdenum cofactor cytidylyltransferase: EXZ61_09910.
- Chorismate => 4-Amino-4-deoxychorismate. Chorismate + L-Glutamine <=> 4-Amino-4-deoxychorismate + L-Glutamate (R01716, EC 2.6.1.85). Catalysed by para-aminobenzoate synthetase / 4-amino-4-deoxychorismate lyase: EXZ61_03035.
- 4-Amino-4-deoxychorismate => 4-Aminobenzoate. 4-Amino-4-deoxychorismate <=> 4-Aminobenzoate + Pyruvate (R05553, EC 4.1.3.38). Catalysed by para-aminobenzoate synthetase / 4-amino-4-deoxychorismate lyase: EXZ61_03035.
- THF-polyglutamate <=> THF-polyglutamate. ATP + THF-polyglutamate(n) + L-Glutamate <=> ADP + Orthophosphate + THF-polyglutamate(n+1) (R04241, EC 6.3.2.17). Catalysed by dihydrofolate synthase / folylpolyglutamate synthase: folC.

Other genes on the map:
- [EC:3.1.3.1]

Compounds on the reference map, across all species:
GTP; Tetrahydrofolate; 5-Phospho-alpha-D-ribose 1-diphosphate; 4-Hydroxybenzoate; Chorismate; Glycolaldehyde; Dihydrobiopterin; Tetrahydrobiopterin; Dihydrofolate; Folate; 4-Aminobenzoate; Sepiapterin; Dihydropteroate; 5,6,7,8-Tetrahydromethanopterin; 6-(Hydroxymethyl)-7,8-dihydropterin; 2,5-Diamino-6-(5-phospho-D-ribosylamino)pyrimidin-4(3H)-one; Pyrimidodiazepine; 7,8-Dihydrobiopterin; THF-polyglutamate; 6-Pyruvoyltetrahydropterin; 6-Lactoyl-5,6,7,8-tetrahydropterin; 6-Hydroxymethyl-7,8-dihydropterin diphosphate; 7,8-Dihydroneopterin; 7,8-Dihydroneopterin 3'-triphosphate; Formamidopyrimidine nucleoside triphosphate; 2,5-Diaminopyrimidine nucleoside triphosphate; Molybdopterin; Dihydroneopterin phosphate; Neopterin; 7,8-Dihydromethanopterin; 2,5-Diamino-6-(5'-triphosphoryl-3',4'-trihydroxy-2'-oxopentyl)-amino-4-oxopyrimidine; Biopterin; THF-L-glutamate; 4-Amino-4-deoxychorismate; 4a-Hydroxytetrahydrobiopterin; 7-Cyano-7-carbaguanine; 7-Aminomethyl-7-carbaguanine; Molybdoenzyme molybdenum cofactor; Precursor Z; Tetrahydrosarcinapterin; Adenylated molybdopterin; Guanylyl molybdenum cofactor; 6-Carboxy-5,6,7,8-tetrahydropterin; 7-Carboxy-7-carbaguanine; L-threo-Tetrahydrobiopterin; 4-(beta-D-Ribofuranosyl)aniline 5'-phosphate; N-[(7,8-Dihydropterin-6-yl)methyl]-4-(beta-D-ribofuranosyl)aniline 5'-phosphate; 7,8-Dihydroneopterin 2'-phosphate; 7,8-Dihydroneopterin 2',3'-cyclic phosphate; 5,6,7,8-Tetrahydromonapterin; 7,8-Dihydromonapterin; 7,8-Dihydroxanthopterin; 7,8-Dihydromonapterin 3'-triphosphate; 4-(beta-D-Ribofuranosyl)phenol 5'-phosphate; (8S)-3',8-Cyclo-7,8-dihydroguanosine 5'-triphosphate; Cytidylyl molybdenum cofactor; Thio-molybdenum cofactor; 6-(1'-Hydroxy-2'-oxopropyl)-tetrahydropterin

The pathway described above: Folate biosynthesis - Rhodoferax aquaticus
KEGG pathway rhg00790
Class: Metabolism > Metabolism of cofactors and vitamins

Modules complete in this genome:
- Tetrahydrofolate biosynthesis, GTP => THF (M00126)
- Molybdenum cofactor biosynthesis, GTP => molybdenum cofactor (M00880)
- PreQ1 biosynthesis, GTP => 7-Aminomethyl-7-deazaguanine (M00988)

Related pathways:
- Purine metabolism; Benzoate degradation; Phenylalanine, tyrosine and tryptophan biosynthesis; One carbon pool by folate; Methane metabolism
